Tetrahydrofolate interconversion in Vibrio ezurae NBRC 102218

Class: One-carbon metabolism. Proteins placed by automatic annotation (unreviewed entries).

Member: glycine hydroxymethyltransferase (EC 2.1.2.1). Genes: glyA (VEZ01S_49_00290, U3AMA4)
  (6R)-5,10-methylene-5,6,7,8-tetrahydrofolate + glycine + H2O = (6S)-5,6,7,8-tetrahydrofolate + L-serine [RHEA:15481]
Member: methylenetetrahydrofolate reductase (NADH) (EC 1.5.1.54); methylenetetrahydrofolate reductase [NAD(P)H] (EC 1.5.1.20). Genes: metF (VEZ01S_37_01300, U3B3Q6)
  (6S)-5-methyl-5,6,7,8-tetrahydrofolate + NAD(+) = (6R)-5,10-methylene-5,6,7,8-tetrahydrofolate + NADH + H(+) [RHEA:19821]
Member: formate--tetrahydrofolate ligase (EC 6.3.4.3). Genes: fhs (VEZ01S_28_00270, U3CG91)
  (6S)-5,6,7,8-tetrahydrofolate + formate + ATP = (6R)-10-formyltetrahydrofolate + ADP + phosphate [RHEA:20221]
Member: methenyltetrahydrofolate cyclohydrolase (EC 3.5.4.9); methylenetetrahydrofolate dehydrogenase (NADP(+)) (EC 1.5.1.5). Genes: folD (VEZ01S_55_00180, U3AN25)
  (6R)-5,10-methenyltetrahydrofolate + H2O = (6R)-10-formyltetrahydrofolate + H(+) [RHEA:23700]
  (6R)-5,10-methylene-5,6,7,8-tetrahydrofolate + NADP(+) = (6R)-5,10-methenyltetrahydrofolate + NADPH [RHEA:22812]
